Pathway: Biotin metabolism - Salinarchaeum sp. Harcht-Bsk1
KEGG pathway sali00780
Organism: Salinarchaeum sp. Harcht-Bsk1 (Prokaryotes > Archaea > Methanobacteriota > Salinarchaeum)
Genes are placed on KEGG's reference pathway by orthology. The organism may not use every step.
Class: Metabolism > Metabolism of cofactors and vitamins

Biotin biosynthesis, BioU pathway, pimeloyl-ACP/CoA => biotin (module M00950, complete in this genome)
1) Pimeloyl-[acyl-carrier protein] => 8-Amino-7-oxononanoate. Pimeloyl-[acyl-carrier protein] + L-Alanine <=> 8-Amino-7-oxononanoate + Acyl-carrier protein + CO2 (R10124, EC 2.3.1.47). Catalysed by 8-amino-7-oxononanoate synthase: L593_14815.
2) New starting compound: Pimeloyl-CoA => 8-Amino-7-oxononanoate. Pimeloyl-CoA + L-Alanine <=> 8-Amino-7-oxononanoate + CoA + CO2 (R03210, EC 2.3.1.47). Catalysed by 8-amino-7-oxononanoate synthase: L593_14815.
3) 8-Amino-7-oxononanoate => 8-Amino-7-(carboxyamino)nonanoate. 8-Amino-7-oxononanoate + Protein lysine + CO2 <=> 8-Amino-7-(carboxyamino)nonanoate + [Protein]-(S)-2-amino-6-oxohexanoate (R12935, EC 2.6.1.121). Catalysed by 8-amino-7-oxononanoate carboxylating dehydrogenase: L593_14820.
4) 8-Amino-7-(carboxyamino)nonanoate => Dethiobiotin. 8-Amino-7-(carboxyamino)nonanoate + ATP <=> Dethiobiotin + ADP + Orthophosphate (R12934, EC 6.3.3.3). Catalysed by dethiobiotin synthetase: L593_14810.
5) Dethiobiotin => Biotin. Dethiobiotin + Sulfur donor + 2 S-Adenosyl-L-methionine + 2 e- + 2 H+ <=> Biotin + 2 L-Methionine + 2 5'-Deoxyadenosine (R01078, EC 2.8.1.6). Catalysed by biotin synthase: L593_14825.

Further reactions
3-Ketoglutaryl-[acp] methyl ester => 3-Hydroxyglutaryl-[acp] methyl ester. 3-Ketoglutaryl-[acp] methyl ester + NADPH + H+ <=> 3-Hydroxyglutaryl-[acp] methyl ester + NADP+ (R10116, EC 1.1.1.100). Catalysed by 3-oxoacyl-[acyl-carrier protein] reductase: L593_00970, L593_01715, L593_08605, L593_09670.
3-Ketopimeloyl-[acp] methyl ester => 3-Hydroxypimeloyl-[acp] methyl ester. 3-Ketopimeloyl-[acp] methyl ester + NADPH + H+ <=> 3-Hydroxypimeloyl-[acp] methyl ester + NADP+ (R10120, EC 1.1.1.100). Catalysed by 3-oxoacyl-[acyl-carrier protein] reductase: L593_00970, L593_01715, L593_08605, L593_09670.
7,8-Diaminononanoate => Dethiobiotin. ATP + 7,8-Diaminononanoate + CO2 <=> ADP + Orthophosphate + Dethiobiotin (R03182, EC 6.3.3.3). Catalysed by dethiobiotin synthetase: L593_14810.
Biotin => Biotinyl-5'-AMP. ATP + Biotin <=> Diphosphate + Biotinyl-5'-AMP (R01074, EC 6.3.4.15). Catalysed by BirA family transcriptional regulator, biotin operon repressor / biotin---[acetyl-CoA-carboxylase] ligase: L593_13475.
Biotinyl-5'-AMP => Holo-[carboxylase]. Biotinyl-5'-AMP + Apo-[carboxylase] <=> AMP + Holo-[carboxylase] (R05145, EC 6.3.4.15). Catalysed by BirA family transcriptional regulator, biotin operon repressor / biotin---[acetyl-CoA-carboxylase] ligase: L593_13475.

Modules complete in this genome
Biotin biosynthesis, BioU pathway, pimeloyl-ACP/CoA => biotin (M00950)
